MapMan bin: Redox homeostasis > thiol-based redox regulation > peroxiredoxin activities
Species: Amborella trichopoda
Database: MapMan bin assignment (PLAZA 5.0)
Identifier: 10.4.2
Parent bin: Redox homeostasis > thiol-based redox regulation
Child terms with annotated genes: Redox homeostasis > thiol-based redox regulation > peroxiredoxin activities > typical 2-Cys peroxiredoxin (2-CysPrx) (1); Redox homeostasis > thiol-based redox regulation > peroxiredoxin activities > atypical 2-Cys peroxiredoxin (PrxQ) (1); Redox homeostasis > thiol-based redox regulation > peroxiredoxin activities > 1-Cys peroxiredoxin (1-CysPrx) (1); Redox homeostasis > thiol-based redox regulation > peroxiredoxin activities > type-2 peroxiredoxin (PrxII) (4)

Redox homeostasis > thiol-based redox regulation > peroxiredoxin activities > typical 2-Cys peroxiredoxin (2-CysPrx) (1):
- ATR0772G084

Redox homeostasis > thiol-based redox regulation > peroxiredoxin activities > atypical 2-Cys peroxiredoxin (PrxQ) (1):
- ATR0681G150

Redox homeostasis > thiol-based redox regulation > peroxiredoxin activities > 1-Cys peroxiredoxin (1-CysPrx) (1):
- ATR0796G055

Redox homeostasis > thiol-based redox regulation > peroxiredoxin activities > type-2 peroxiredoxin (PrxII) (4):
ATR0315G033 ATR0315G058 ATR0626G353 ATR0820G018
